KBase model GCF_001507665.1: Sulfur metabolism
Organism: Deinococcus actinosclerus
3 reactions and 2 genes.
The model file names no subsystems; reactions are grouped by the subsystem or pathway that their identifiers have in BiGG, VMH, KEGG or MetaCyc, so a group may be only a fragment of its pathway.

1. AMP,sulfite:thioredoxin-disulfide oxidoreductase(adenosine-5'-phosphosulfate-forming) (rxn05256_c0), EC 1.8.4.10
   APS + trdrd → AMP + H+ + Sulfite + trdox  (cytosol)
   Genes: AUC44_RS06585

2. adenosine 3',5'-bisphosphate,sulfite:oxidized-thioredoxin oxidoreductase (3'-phosphoadenosine-5'-phosphosulfate -forming) (rxn05239_c0), EC 1.8.4.8
   3-phosphoadenylylsulfate + trdrd → Adenosine 3-5-bisphosphate + H+ + Sulfite + trdox  (cytosol)
   Genes: AUC44_RS06585

3. FMNH2-dependent monooxygenase (methanesulfonate) (rxn08468_c0), EC 1.14.14.34
   O2 + FMNH2 + methanesulfonate → H2O + FMN + Formaldehyde + H+ + Sulfite  (cytosol)
   Genes: AUC44_RS05865